S-adenosylmethioninamine biosynthesis in Antrostomus carolinensis

Class: Amine and polyamine biosynthesis. Proteins placed by automatic annotation (unreviewed entries).

Sub-pathway: S-adenosylmethioninamine from S-adenosyl-L-methionine
Step 1 of 1: adenosylmethionine decarboxylase (EC 4.1.1.50). Genes: N321_02864 (A0A094KKJ6)
  S-adenosyl-L-methionine + H(+) = S-adenosyl 3-(methylsulfanyl)propylamine + CO2 [RHEA:15981]
